Riboflavin/FAD biosynthesis in Kozakia baliensis DSM 14400

Genome GCF_001787335.1 (Alphaproteobacteria); 8 of 12 orthologous groups present.

- ribA, GTP cyclohydrolase II (COG0807; EC 3.5.4.25): A0U89_RS12560 (WP_070403365.1, 429 aa)
  GTP + 4 H2O = 2,5-diamino-6-hydroxy-4-(5-phosphoribosylamino)-pyrimidine + formate + 2 phosphate + 3 H(+)
- ArfB, 2-amino-5-formylamino-6-ribosylaminopyrimidin-4-one 5'-monophosphate deformylase (COG1402; EC 3.5.1.102): A0U89_RS12875 (WP_083278558.1, 287 aa)
  2-amino-5-formylamino-6-(5-phospho-D-ribosylamino)pyrimidin-4(3H)-one + H2O = 2,5-diamino-6-(1-D-ribosylamino)pyrimidin-4(3H)-one 5'-phosphate + formate + H(+)
- RibD1, Diaminohydroxyphosphoribosylaminopyrimidine deaminase (COG0117; EC 3.5.4.26): A0U89_RS12550 (WP_227004232.1, 361 aa)
  2,5-diamino-6-hydroxy-4-(5-phosphoribosylamino)-pyrimidine + H2O + H(+) = 5-amino-6-(5-phospho-D-ribosylamino)uracil + NH4(+)
- RibD2, 5-amino-6-(5-phosphoribosylamino)uracil reductase (COG1985; EC 1.1.1.193): A0U89_RS12550 (WP_227004232.1, 361 aa)
  5-amino-6-(5-phospho-D-ribitylamino)uracil + NADP(+) = 5-amino-6-(5-phospho-D-ribosylamino)uracil + NADPH + H(+)
- RibB, 3,4-dihydroxy-2-butanone 4-phosphate synthase (COG0108; EC 4.1.99.12): A0U89_RS12560 (WP_070403365.1, 429 aa)
  D-ribulose 5-phosphate = (2S)-2-hydroxy-3-oxobutyl phosphate + formate + H(+)
- RibE, 6,7-dimethyl-8-ribityllumazine synthase (COG0054; EC 2.5.1.78): A0U89_RS12565 (WP_029606166.1, 157 aa)
  (2S)-2-hydroxy-3-oxobutyl phosphate + 5-amino-6-(D-ribitylamino)uracil = 6,7-dimethyl-8-(1-D-ribityl)lumazine + phosphate + 2 H2O + H(+)
- RibC, Riboflavin synthase (COG0307; EC 2.5.1.9): A0U89_RS12555 (WP_070403364.1, 203 aa)
  2 6,7-dimethyl-8-(1-D-ribityl)lumazine + H(+) = 5-amino-6-(D-ribitylamino)uracil + riboflavin
- RibF1, FAD synthase (COG0196; EC 2.7.7.2): A0U89_RS11700 (WP_070403249.1, 307 aa)
  FMN + ATP + H(+) = FAD + diphosphate
Not found in this genome: gch3 (COG2429), RibCA (COG1731), RifK (COG1339), RibL (COG0615)
